Carbohydrate-active enzymes of one genome, by CAZy family (locus or protein name [GenBank protein]).
Glycoside Hydrolases (GH) in 59 proteins; GlycosylTransferases (GT) in 44 proteins; Carbohydrate Esterases (CE) in 6 proteins; Carbohydrate-Binding Modules (CBM) in 10 proteins

GH1
  GJ12_17635 [ANP19506.1]
  GJ12_18685 [ANP19708.1]
  GJ12_23070 [ANP20564.1]
  GJ12_10040 [ANP18050.1]
GH2
  GJ12_10620 [ANP18161.1]
  GJ12_02110 (LacZ) [ANP16523.1]
  GJ12_19725 (EbgA) [ANP19913.1]
GH3
  GJ12_14235 [ANP18859.1]
  GJ12_07620 [ANP17581.1]
GH4
  GJ12_22860 (fragment) [ANP20522.1]
  GJ12_25180 [ANP20958.1]
  GJ12_11250 [ANP18283.1]
GH8
  GJ12_21990 [ANP20353.1]
GH13
  GJ12_25825 [ANP21082.1]
  GJ12_22255 (MalS) [ANP20403.1]
  GJ12_12645 [ANP18556.1]
  GJ12_08600 [ANP17771.1]
GH23
  GJ12_16975 [ANP19391.1]
  GJ12_07960 (EmtA) [ANP17648.1]
  GJ12_19070 (MltC) [ANP19784.1]
  GJ12_26865 [ANP21277.1]
GH23+CBM50+CBM50
  GJ12_01095 (MltD) [ANP16327.1]
GH24
  GJ12_12175 [ANP18466.1]
  GJ12_06400 [ANP17346.1]
  GJ12_01580 [ANP16417.1]
  GJ12_10275 [ANP18096.1]
  GJ12_15800 [ANP19164.1]
  GJ12_09020 [ANP17852.1]
  GJ12_15420 [ANP19092.1]
  GJ12_26615 [ANP21228.1]
  GJ12_13030 [ANP18630.1]
  GJ12_03215 [ANP16741.1]
GH25
  GJ12_14070 [ANP18827.1]
GH31
  GJ12_22705 [ANP20493.1]
  GJ12_23880 [ANP20711.1]
GH32
  GJ12_15995 [ANP19201.1]
GH37
  GJ12_07980 (TreA) [ANP17652.1]
  GJ12_21925 (TreF) [ANP20340.1]
GH38
  GJ12_04335 [ANP16952.1]
  GJ12_11965 [ANP18424.1]
GH63
  GJ12_19745 [ANP19917.1]
GH65
  GJ12_08635 [ANP17778.1]
GH73
  GJ12_22250 [ANP20402.1]
  GJ12_07490 (FlgJ) [ANP17555.1]
GH77
  GJ12_21375 (MalQ) [ANP20232.1]
GH102
  GJ12_18165 (MltA) [ANP19612.1]
GH103
  GJ12_17560 [ANP19491.1]
GH104
  GJ12_05985 [ANP17267.1]
  GJ12_13900 [ANP18793.1]
GH186
  GJ12_07325 (MdoG) [ANP17522.1]
  GJ12_09450 (MdoD) [ANP17935.1]
GHnc
  GJ12_18380 (fragment) [ANP19652.1]
  GJ12_p00500 [ANP15978.1]
  GJ12_07570 [ANP17571.1]
GT1
  GJ12_07045 [ANP17470.1]
  GJ12_p01085 [ANP16064.1]
GT2
  GJ12_13660 [ANP18745.1]
  GJ12_14835 [ANP18976.1]
  GJ12_13680 [ANP18749.1]
  GJ12_22000 (BcsA) [ANP20355.1]
  GJ12_02190 [ANP16539.1]
  GJ12_07330 [ANP17523.1]
  GJ12_13540 [ANP18721.1]
  GJ12_13580 [ANP18729.1]
  GJ12_06645 [ANP17394.1]
  GJ12_22510 [ANP20454.1]
GT4
  GJ12_13575 [ANP18728.1]
  GJ12_p01075 [ANP16062.1]
  GJ12_22575 [ANP20467.1]
  GJ12_13635 [ANP18740.1]
  GJ12_22550 [ANP20462.1]
  GJ12_13605 [ANP18734.1]
  GJ12_13565 [ANP18726.1]
  GJ12_p01080 [ANP16063.1]
GT5
  GJ12_21460 (GlgA) [ANP20248.1]
GT8
  GJ12_22555 [ANP20463.1]
  GJ12_22565 [ANP20465.1]
GT9
  GJ12_22535 [ANP20459.1]
  GJ12_22580 [ANP20468.1]
  GJ12_22540 [ANP20460.1]
GT19
  GJ12_00935 (LpxB) [ANP16301.1]
GT20
  GJ12_12480 [ANP18526.1]
GT26
  GJ12_23450 [ANP20634.1]
GT28
  GJ12_00480 (MurG) [ANP16210.1]
GT30
  GJ12_22585 [ANP20469.1]
GT35
  GJ12_21380 [ANP20233.1]
  GJ12_21455 [ANP20247.1]
GT51
  GJ12_21260 (MrcA) [ANP20210.1]
  GJ12_00780 (MrcB) [ANP16270.1]
  GJ12_16780 [ANP19352.1]
  GJ12_20420 (MtgA) [ANP20049.1]
GT56
  GJ12_23440 [ANP20632.1]
GT83
  GJ12_14850 (ArnT) [ANP18979.1]
GT119
  GJ12_03855 [ANP16863.1]
  GJ12_00475 [ANP16209.1]
GT120
  GJ12_23445 [ANP20633.1]
GT121
  GJ12_22545 [ANP20461.1]
GTnc
  GJ12_13670 [ANP18747.1]
CE4+GH153
  GJ12_06650 (PgaB) [ANP17395.1]
CE8
  GJ12_04550 [ANP16987.1]
CE9
  GJ12_04055 (NagA) [ANP16896.1]
  GJ12_20045 [ANP19976.1]
CE11
  GJ12_00510 (LpxC) [ANP16216.1]
CEnc
  GJ12_26030 [ANP21121.1]
CBM34+GH13
  GJ12_11915 [ANP18414.1]
  GJ12_02380 [ANP16577.1]
CBM48+GH13
  GJ12_21475 [ANP20251.1]
  GJ12_21470 [ANP20250.1]
CBM50
  GJ12_17795 (NlpD) [ANP19538.1]
  GJ12_18495 [ANP19671.1]
  GJ12_11975 [ANP18426.1]
  GJ12_17380 [ANP19460.1]
CBM69
  GJ12_11945 [ANP18420.1]

Together, these records describe Escherichia coli 09-00049.